Transport in Labilibacter aurantiacus HQYD1
Subsystem of EMBL GEMs Labilibacter aurantiacus HQYD1, a genome-scale metabolic model of Labilibacter aurantiacus HQYD1. It holds 53 reactions and 35 genes.
The model file names no subsystems; reactions are grouped by the subsystem or pathway that their identifiers have in BiGG, VMH, KEGG or MetaCyc, so a group may be only a fragment of its pathway.

reaction | equation | compartment | EC | gene rule | PMID
3CMPt6: 3  CMP transport in via proton symport | 3'-cmp [extracellular space] + H+ [extracellular space] <=> H+ [cytosol] + 3'-cmp [cytosol] | several | - | - | -
ABZtex: 4 aminobenzoate extracellular to cytosol | 4-Aminobenzoate [extracellular space] <=> 4-Aminobenzoate [cytosol] | several | - | - | -
ARBt2r: L-arabinose transport via proton symport | L-Arabinose [extracellular space] + H+ [extracellular space] <=> L-Arabinose [cytosol] + H+ [cytosol] | several | - | WP_075602017.1 | -
CD2t4: Cadminum transport out via antiport | Cadmium [cytosol] + H+ [extracellular space] + Potassium [extracellular space] => H+ [cytosol] + Potassium [cytosol] + Cadmium [extracellular space] | several | - | WP_068472803.1 | -
CHOLSabc_1: Choline sulfate transport in via ABC system | ATP [cytosol] + H2O [cytosol] + Choline sulfate [extracellular space] => ADP [cytosol] + H+ [cytosol] + Phosphate [cytosol] + Choline sulfate [cytosol] | several | - | - | -
CITt12: Citrate transport in via Ni complex | Citrate [extracellular space] + H+ [extracellular space] + Nickel [extracellular space] => Citrate [cytosol] + H+ [cytosol] + Nickel [cytosol] | several | - | - | -
Cut1: Copper export via ATPase | ATP [cytosol] + Cu2+ [cytosol] + H2O [cytosol] => ADP [cytosol] + H+ [cytosol] + Phosphate [cytosol] + Cu2+ [extracellular space] | several | 3.6.3.4 | WP_075601761.1 | -
CYSGLYt2ir: Cys Gly transport in via symport | Cys-Gly [extracellular space] + H+ [extracellular space] => Cys-Gly [cytosol] + H+ [cytosol] | several | - | - | -
DALAt2r: D-alanine transport via proton symport | D-Alanine [extracellular space] + H+ [extracellular space] <=> D-Alanine [cytosol] + H+ [cytosol] | several | - | WP_075601716.1 or WP_075603605.1 | -
DDCAt2pp: Dodecanoate transport via proton symport | Dodecanoate (n-C12:0) [periplasm] + H+ [periplasm] => Dodecanoate (n-C12:0) [cytosol] + H+ [cytosol] | several | - | - | -
DHAt: Dihydroxyacetone transport via facilitated diffusion | Dihydroxyacetone [extracellular space] <=> Dihydroxyacetone [cytosol] | several | - | - | -
DSERt2: D-serine transport via proton symport | H+ [extracellular space] + D-Serine [extracellular space] <=> H+ [cytosol] + D-Serine [cytosol] | several | - | WP_075601716.1 | -
FE2abc: Iron (II) transport via ABC system | ATP [cytosol] + H2O [cytosol] + Fe2+ [extracellular space] => ADP [cytosol] + Fe2+ [cytosol] + H+ [cytosol] + Phosphate [cytosol] | several | - | WP_075601765.1 or WP_075603220.1 | -
FEDCabc: Iron  III  dicitrate transport via ABC system | ATP [cytosol] + H2O [cytosol] + 2 Citrate [extracellular space] + Fe3+ [extracellular space] => ADP [cytosol] + 2 Citrate [cytosol] + Fe3+ [cytosol] + H+ [cytosol] + Phosphate [cytosol] | several | - | WP_068472696.1 | -
FORt2: Formate transport in via proton symport | Formate [extracellular space] + H+ [extracellular space] => Formate [cytosol] + H+ [cytosol] | several | - | WP_068474211.1 | -
GALt2: D galactose transport in via proton symport | D-Galactose [extracellular space] + H+ [extracellular space] => D-Galactose [cytosol] + H+ [cytosol] | several | - | WP_075602452.1 | -
GALTpts: Galactitol transport via PEP:Pyr PTS | Phosphoenolpyruvate [cytosol] + Galactitol [extracellular space] => Galactitol 1-phosphate [cytosol] + Pyruvate [cytosol] | several | - | - | -
GLCNt2r: D-gluconate transport via proton symport, reversible | D-Gluconate [extracellular space] + H+ [extracellular space] <=> D-Gluconate [cytosol] + H+ [cytosol] | several | - | - | -
GLUabc: L-glutamate transport via ABC system | ATP [cytosol] + H2O [cytosol] + L-Glutamate [extracellular space] => ADP [cytosol] + L-Glutamate [cytosol] + H+ [cytosol] + Phosphate [cytosol] | several | 3.6.3.21 | WP_068475482.1 and WP_083634372.1 | -
GLUt2r: L glutamate transport via proton symport  reversible | L-Glutamate [extracellular space] + H+ [extracellular space] <=> L-Glutamate [cytosol] + H+ [cytosol] | several | - | WP_068472415.1 | -
GLUCAN2abc: Glucan transport via ATP transporter | ATP [cytosol] + H2O [cytosol] + Beta-1,3/1,4-glucan (Barley, n=6, Glc beta1->3,4 Glc) [extracellular space] => ADP [cytosol] + H+ [cytosol] + Phosphate [cytosol] + Beta-1,3/1,4-glucan (Barley, n=6, Glc beta1->3,4 Glc) [cytosol] | several | - | - | -
GLUCANabc: Glucan transport via ATP transporter | ATP [cytosol] + H2O [cytosol] + Beta-1,3/1,4-glucan (Barley, n=4, Glc beta1->3,4 Glc) [extracellular space] => ADP [cytosol] + H+ [cytosol] + Phosphate [cytosol] + Beta-1,3/1,4-glucan (Barley, n=4, Glc beta1->3,4 Glc) [cytosol] | several | - | - | -
GLYBt2r: Glycine betaine transport via proton symport, reversible | Glycine betaine [extracellular space] + H+ [extracellular space] <=> Glycine betaine [cytosol] + H+ [cytosol] | several | - | WP_083634253.1 | -
HDCAt2pp: Hexadecanoate transport via proton symport | H+ [periplasm] + Hexadecanoate (n-C16:0) [periplasm] => H+ [cytosol] + Hexadecanoate (n-C16:0) [cytosol] | several | - | WP_068474974.1 | -
INSTt2: Inositol transport in via proton symport | H+ [extracellular space] + Myo-Inositol [extracellular space] <=> H+ [cytosol] + Myo-Inositol [cytosol] | several | - | - | -
Kt1: Potassium transport via uniport (facilitated diffusion) | Potassium [extracellular space] => Potassium [cytosol] | several | - | WP_075603419.1 | -
LMN2abc: Laminoribiose transport via ABC-transporter | ATP [cytosol] + H2O [cytosol] + Laminaribiose [extracellular space] => ADP [cytosol] + H+ [cytosol] + Phosphate [cytosol] + Laminaribiose [cytosol] | several | - | - | -
MANTTRabc: Mannotetraose transport via ABC transporter | ATP [cytosol] + H2O [cytosol] + Mannotetraose [extracellular space] => ADP [cytosol] + H+ [cytosol] + Phosphate [cytosol] + Mannotetraose [cytosol] | several | - | - | -
MGt5: Magnesium transport in/out via permease (no H+) | Magnesium [extracellular space] => Magnesium [cytosol] | several | - | WP_075603228.1 | -
MNabc: Manganese transport via ABC system | ATP [cytosol] + H2O [cytosol] + Mn2+ [extracellular space] => ADP [cytosol] + H+ [cytosol] + Mn2+ [cytosol] + Phosphate [cytosol] | several | 3.6.3.35 | WP_075603823.1 and WP_075603824.1 and WP_075603825.1 | -
NAt3_2: Sodium proton antiporter (H:NA is 2) | Sodium [cytosol] + 2 H+ [extracellular space] => 2 H+ [cytosol] + Sodium [extracellular space] | several | - | WP_075602213.1 | -
NH4tpp_1: Ammonia ireversible transport (periplasm) | H+ [periplasm] + Ammonium [periplasm] => H+ [cytosol] + Ammonium [cytosol] | several | - | WP_068474659.1 | -
NO3t2: Nitrate transport in via proton symport | H+ [extracellular space] + Nitrate [extracellular space] => H+ [cytosol] + Nitrate [cytosol] | several | - | - | -
OCDCAt2pp: Octadecanoate transport via proton symport | H+ [periplasm] + Octadecanoate (n-C18:0) [periplasm] => H+ [cytosol] + Octadecanoate (n-C18:0) [cytosol] | several | - | - | -
PDIMAT: Pdima translocase | Phthiocerol dimycocerosate A (Mtb) [cytosol] => Phthiocerol dimycocerosate A (Mtb) [extracellular space] | several | - | - | -
PIabc: Phosphate transport via ABC system | ATP [cytosol] + H2O [cytosol] + Phosphate [extracellular space] => ADP [cytosol] + H+ [cytosol] + 2 Phosphate [cytosol] | several | 3.6.3.27 | WP_083634463.1 | -
PIt7: Phosphate transport in/out via three Na+ symporter | 3 Sodium [extracellular space] + Phosphate [extracellular space] => 3 Sodium [cytosol] + Phosphate [cytosol] | several | - | WP_075603718.1 | -
PPANA: Inorganic diphosphatase (sodium translocation) | H2O [cytosol] + Sodium [cytosol] + Diphosphate [cytosol] => H+ [cytosol] + 2 Phosphate [cytosol] + Sodium [extracellular space] | several | - | WP_068474860.1 | -
RAFFINt2: Raffinose transport in via proton symport | H+ [extracellular space] + Raffinose [extracellular space] => H+ [cytosol] + Raffinose [cytosol] | several | - | - | -
RNF: Ferredoxin:NAD oxidoreductase ( 2 protons traslocation) | 3 H+ [cytosol] + NAD+ [cytosol] + Ferredoxin (reduced form 4:2) [cytosol] => NADH [cytosol] + 2 H+ [extracellular space] + Ferredoxin (oxidized form 4:2) [cytosol] | several | - | WP_068471522.1 and WP_068471523.1 and WP_068471524.1 and WP_068471525.1 and WP_068471526.1 and WP_068471527.1 | -
SO4t2: Sulfate transport in via proton symport | H+ [extracellular space] + Sulfate [extracellular space] => H+ [cytosol] + Sulfate [cytosol] | several | - | WP_075603671.1 | -
St: Sulfur diffusion | Sulfur [extracellular space] <=> Sulfur [cytosol] | several | - | none (spontaneous) | -
SUCpts: Sucrose transport via PEP:Pyr PTS | Phosphoenolpyruvate [cytosol] + Sucrose [extracellular space] => Pyruvate [cytosol] + Sucrose 6-phosphate [cytosol] | several | - | - | -
THMt6: Thymine transport inout via proton symport | H+ [extracellular space] + Thymine [extracellular space] <=> H+ [cytosol] + Thymine [cytosol] | several | - | - | -
THRt2r: L threonine reversible transport via proton symport | H+ [extracellular space] + L-Threonine [extracellular space] <=> H+ [cytosol] + L-Threonine [cytosol] | several | - | WP_075602212.1 | -
TTDCAt2pp: Tetradecanoate transport via proton symport | H+ [periplasm] + Tetradecanoate (n-C14:0) [periplasm] => H+ [cytosol] + Tetradecanoate (n-C14:0) [cytosol] | several | - | - | -
URAt2: Uracil transport in via proton symport | H+ [extracellular space] + Uracil [extracellular space] => H+ [cytosol] + Uracil [cytosol] | several | - | WP_068474647.1 | -
XYL3abc: Xylotriose ABC transport | ATP [cytosol] + H2O [cytosol] + Xylotriose [extracellular space] => ADP [cytosol] + H+ [cytosol] + Phosphate [cytosol] + Xylotriose [cytosol] | several | - | - | -
XYLANabc: Oligo-xylan ABC transport | ATP [cytosol] + H2O [cytosol] + Xylan (4 backbone units, 1 glcur side chain) [extracellular space] => ADP [cytosol] + H+ [cytosol] + Phosphate [cytosol] + Xylan (4 backbone units, 1 glcur side chain) [cytosol] | several | - | - | -
XYLBabc: Xylobiose ABC transport | ATP [cytosol] + H2O [cytosol] + Xylobiose [extracellular space] => ADP [cytosol] + H+ [cytosol] + Phosphate [cytosol] + Xylobiose [cytosol] | several | - | - | -
XYLt2: D-xylose transport in via proton symport | H+ [extracellular space] + D-Xylose [extracellular space] => H+ [cytosol] + D-Xylose [cytosol] | several | - | WP_075603051.1 | -
ZN2t4: Zinc transport out via antiport | Zinc [cytosol] + H+ [extracellular space] + Potassium [extracellular space] => H+ [cytosol] + Potassium [cytosol] + Zinc [extracellular space] | several | - | WP_068472803.1 | -
ZNabc: Zinc transport via ABC system | ATP [cytosol] + H2O [cytosol] + Zinc [extracellular space] => ADP [cytosol] + H+ [cytosol] + Phosphate [cytosol] + Zinc [cytosol] | several | 3.6.3.5 | WP_075603823.1 and WP_075603824.1 and WP_075603825.1 | -

Genes: WP_075602017.1, WP_068472803.1, WP_075601761.1, WP_075601716.1, WP_075603605.1, WP_075601765.1, WP_075603220.1, WP_068472696.1, WP_068474211.1, WP_075602452.1, WP_068475482.1, WP_083634372.1, WP_068472415.1, WP_083634253.1, WP_068474974.1, WP_075603419.1, WP_075603228.1, WP_075603823.1, WP_075603824.1, WP_075603825.1, WP_075602213.1, WP_068474659.1, WP_083634463.1, WP_075603718.1, WP_068474860.1, WP_068471522.1, WP_068471523.1, WP_068471524.1, WP_068471525.1, WP_068471526.1, WP_068471527.1, WP_075603671.1, WP_075602212.1, WP_068474647.1, WP_075603051.1